Organism: Ovis aries

Receptors in cell-cell communication lists:
- TMEM219: listed by ConnectomeDB2025; inferred from the human pair; PMID 20353938

Ligand: IGFBP3